# Lipid metabolism > glycerolipid metabolism > phosphatidylethanolamine biosynthesis > CDP-ethanolamine pathway > aminoalcohol phosphotransferase

Organism: Cucumis sativus
Source: MapMan bin assignment (MapMan store resource 536)

Genes assigned to this bin (3):
- csav3_1g013550
- csav3_5g033710
- csav3_5g024400

Identifier: 5.2.4.1.4
Parent bin: Lipid metabolism > glycerolipid metabolism > phosphatidylethanolamine biosynthesis > CDP-ethanolamine pathway
